Spermidine biosynthesis in Psychrobacillus soli

Class: Amine and polyamine biosynthesis. Proteins placed by automatic annotation (unreviewed entries).

Sub-pathway: spermidine from putrescine
Step 1 of 1: spermidine synthase (EC 2.5.1.16). Genes: speE (FG383_02565, A0A544TKS5)
  S-adenosyl 3-(methylsulfanyl)propylamine + putrescine = S-methyl-5'-thioadenosine + spermidine + H(+) [RHEA:12721]
